Serine biosynthesis in Acetobacter pasteurianus IFO 3283-01

Genome GCF_000010825.1 (Alphaproteobacteria); 4 of 4 orthologous groups present.

- SerA, Phosphoglycerate dehydrogenase (COG0111; EC 1.1.1.95): APA01_RS06020 (WP_004449129.1, 419 aa)
- SerC, Phosphoserine aminotransferase (COG1932; EC 2.6.1.52): APA01_RS00115 (WP_003623231.1, 391 aa)
- SerB, Phosphoserine phosphatase (COG0560; EC 3.1.3.3): APA01_RS09800 (WP_014457140.1, 296 aa)
- GlyA, Glycine/serine hydroxymethyltransferase (COG0112; EC 2.1.2.1): APA01_RS09835 (WP_014457146.1, 430 aa)
